A KEGG organism pathway
Organism: Paracoccus versutus (Prokaryotes > Bacteria > Alphaproteobacteria > Paracoccus)
The steps and any description are KEGG's general ones. This genome's genes are matched to them by orthology.

## Reaction sequence 1
(1) Acetyl-CoA <=> Acetyl phosphate. Acetyl-CoA + Orthophosphate <=> CoA + Acetyl phosphate (R00230, EC 2.3.1.8). Catalysed by phosphate acetyltransferase: E3U25_07580, E3U25_10520, E3U25_15850.
(2) Acetyl phosphate <=> Acetate. ATP + Acetate <=> ADP + Acetyl phosphate (R00315, EC 2.7.2.1). Catalysed by acetate kinase: E3U25_07575.

## Reaction sequence 2 (genes listed for only part of it)
(1) Acetyl-CoA => Malonyl-CoA. ATP + Acetyl-CoA + HCO3- <=> ADP + Orthophosphate + Malonyl-CoA (R00742, EC 6.4.1.2). Catalysed by acetyl-CoA carboxylase, biotin carboxylase subunit: accC (E3U25_02910), accC (E3U25_05885); acetyl-CoA carboxylase carboxyl transferase subunit alpha: E3U25_17650; acetyl-CoA carboxylase carboxyl transferase subunit beta: E3U25_23805; acetyl-CoA carboxylase biotin carboxyl carrier protein: E3U25_02915, accB (E3U25_05880).
(2) Malonyl-CoA => 3-Oxopropanoate. Reaction R00740. No gene is listed for this step.
(3) 3-Oxopropanoate => 3-Hydroxypropanoate. Reaction R09289. No gene is listed for this step.
(4) 3-Hydroxypropanoate => 3-Hydroxypropionyl-CoA. Reaction R09286. No gene is listed for this step.
(5) 3-Hydroxypropionyl-CoA => Propenoyl-CoA. Reaction R03045. No gene is listed for this step.
(6) Propenoyl-CoA => Propanoyl-CoA. Reaction R00919. No gene is listed for this step.
(7) Propanoyl-CoA => (S)-Methylmalonyl-CoA. Reaction R01859. No gene is listed for this step.
(8) (S)-Methylmalonyl-CoA => (R)-Methylmalonyl-CoA. (R)-Methylmalonyl-CoA <=> (S)-Methylmalonyl-CoA (R02765, EC 5.1.99.1). Catalysed by methylmalonyl-CoA/ethylmalonyl-CoA epimerase: mce (E3U25_23165).
(9) (R)-Methylmalonyl-CoA <=> Succinyl-CoA (R00833, EC 5.4.99.2). Catalysed by methylmalonyl-CoA mutase: scpA (E3U25_09205).
(10) Succinyl-CoA => Succinate. Reaction R00406. No gene is listed for this step.
(11) Succinate <=> Fumarate. Quinone + Succinate <=> Hydroquinone + Fumarate (R02164, EC 1.3.5.1). Catalysed by succinate dehydrogenase flavoprotein subunit: E3U25_22210; succinate dehydrogenase iron-sulfur subunit: E3U25_22225; succinate dehydrogenase cytochrome b subunit: sdhC (E3U25_22200); succinate dehydrogenase membrane anchor subunit: sdhD (E3U25_22205).
(12) Fumarate <=> (S)-Malate. (S)-Malate <=> Fumarate + H2O (R01082, EC 4.2.1.2). Catalysed by fumarate hydratase, class II: fumC (E3U25_04345).
(13) (S)-Malate => L-Malyl-CoA. Reaction R00406. No gene is listed for this step.
(14) L-Malyl-CoA <=> Acetyl-CoA + Glyoxylate (R00473, EC 4.1.3.24). Catalysed by malyl-CoA/(S)-citramalyl-CoA lyase: E3U25_16380.
(15) From the product of step 6: Propanoyl-CoA => L-erythro-3-Methylmalyl-CoA. Propanoyl-CoA + Glyoxylate <=> L-erythro-3-Methylmalyl-CoA (R00934, EC 4.1.3.24). Catalysed by malyl-CoA/(S)-citramalyl-CoA lyase: E3U25_16380.
(16) L-erythro-3-Methylmalyl-CoA => 2-Methylfumaryl-CoA. L-erythro-3-Methylmalyl-CoA <=> 2-Methylfumaryl-CoA + H2O (R05076, EC 4.2.1.148). Catalysed by 2-methylfumaryl-CoA hydratase: E3U25_22195.
(17) 2-Methylfumaryl-CoA <=> 3-Methylfumaryl-CoA (R09283, EC 5.4.1.3). Catalysed by 2-methylfumaryl-CoA isomerase: E3U25_12545.
(18) 3-Methylfumaryl-CoA => (3S)-Citramalyl-CoA. 3-Methylfumaryl-CoA + H2O <=> (3S)-Citramalyl-CoA (R09282, EC 4.2.1.153). Catalysed by 3-methylfumaryl-CoA hydratase: E3U25_08695, E3U25_12535.
(19) (3S)-Citramalyl-CoA <=> Acetyl-CoA + Pyruvate (R00237, EC 4.1.3.25). Catalysed by malyl-CoA/(S)-citramalyl-CoA lyase: E3U25_16380.

## Reaction sequence 3 (genes listed for only part of it)
(1) Acetyl-CoA => Pyruvate. Reaction R01196 or R10866. No gene is listed for this step.
(2) Pyruvate => Phosphoenolpyruvate. ATP + Pyruvate + Orthophosphate <=> AMP + Phosphoenolpyruvate + Diphosphate (R00206, EC 2.7.9.1). Catalysed by pyruvate, orthophosphate dikinase: E3U25_22075.
(3) Phosphoenolpyruvate => Oxaloacetate. Reaction R00345. No gene is listed for this step.
- Alternative to steps 2-3: Pyruvate => Oxaloacetate. ATP + Pyruvate + HCO3- <=> ADP + Orthophosphate + Oxaloacetate (R00344, EC 6.4.1.1). Catalysed by pyruvate carboxylase: E3U25_05625, E3U25_07300.
(4) Oxaloacetate => (S)-Malate. (S)-Malate + NAD+ <=> Oxaloacetate + NADH + H+ (R00342, EC 1.1.1.37). Catalysed by malate dehydrogenase: mdh (E3U25_22170).
(5) (S)-Malate <=> Fumarate. Reaction R01082 (fumC), as in step 12 of reaction sequence 2.
(6) Fumarate <=> Succinate. Reaction R02164 (E3U25_22210, E3U25_22225, sdhC, sdhD), as in step 11 of reaction sequence 2.
(7) Succinate => Succinyl-CoA. ATP + Succinate + CoA <=> ADP + Orthophosphate + Succinyl-CoA (R00405, EC 6.2.1.5). Catalysed by succinyl-CoA synthetase alpha subunit: sucD (E3U25_22155); succinyl-CoA synthetase beta subunit: sucC (E3U25_22165).
(8) Succinyl-CoA => 2-Oxoglutarate. Reaction R01197. No gene is listed for this step.
(9) 2-Oxoglutarate => Isocitrate. Isocitrate + NADP+ <=> 2-Oxoglutarate + CO2 + NADPH + H+ (R00267, EC 1.1.1.42). Catalysed by isocitrate dehydrogenase: E3U25_10770.
(10) Isocitrate => cis-Aconitate. Isocitrate <=> cis-Aconitate + H2O (R01900, EC 4.2.1.3). Catalysed by aconitate hydratase: acnA (E3U25_04165).
(11) cis-Aconitate => Citrate. Citrate <=> cis-Aconitate + H2O (R01325, EC 4.2.1.3). Catalysed by aconitate hydratase: acnA.
(12) Citrate => (3S)-Citryl-CoA. Reaction R01322. No gene is listed for this step.
(13) (3S)-Citryl-CoA => Oxaloacetate + Acetyl-CoA. Reaction R00354. No gene is listed for this step.

## Further reactions
- Acetoacetyl-CoA => Acetyl-CoA. 2 Acetyl-CoA <=> CoA + Acetoacetyl-CoA (R00238, EC 2.3.1.9). Catalysed by acetyl-CoA C-acetyltransferase: E3U25_00340, E3U25_08720, E3U25_10040, E3U25_10230, E3U25_11715, E3U25_12650, E3U25_20695.
- Formate + Tetrahydrofolate => 10-Formyltetrahydrofolate. Tetrahydrofolate + Formate + ATP <=> ADP + Orthophosphate + 10-Formyltetrahydrofolate (R00943, EC 6.3.4.3). Catalysed by formate--tetrahydrofolate ligase: E3U25_14715.
- 10-Formyltetrahydrofolate => 5,10-Methenyltetrahydrofolate. 5,10-Methenyltetrahydrofolate + H2O <=> 10-Formyltetrahydrofolate + H+ (R01655, EC 3.5.4.9). Catalysed by methylenetetrahydrofolate dehydrogenase (NADP+) / methenyltetrahydrofolate cyclohydrolase: folD (E3U25_10640), folD (E3U25_13150), folD (E3U25_19555), folD (E3U25_21015).
- 5,10-Methenyltetrahydrofolate => 5,10-Methylenetetrahydrofolate. 5,10-Methylenetetrahydrofolate + NADP+ <=> 5,10-Methenyltetrahydrofolate + NADPH (R01220, EC 1.5.1.5). Catalysed by methylenetetrahydrofolate dehydrogenase (NADP+) / methenyltetrahydrofolate cyclohydrolase: folD.
- 5,10-Methylenetetrahydrofolate => 5-Methyltetrahydrofolate. 5-Methyltetrahydrofolate + NAD+ <=> 5,10-Methylenetetrahydrofolate + NADH + H+ (R07168, EC 1.5.1.54). Catalysed by methylenetetrahydrofolate reductase (NADH): metF (E3U25_17540).
- Acetate => Acetyl-CoA. ATP + Acetate + CoA <=> AMP + Diphosphate + Acetyl-CoA (R00235, EC 6.2.1.1). Catalysed by acetyl-CoA synthetase: E3U25_00290, E3U25_00350, acs (E3U25_07600), E3U25_08665, E3U25_10030, acs (E3U25_11375).

The pathway described above: Carbon fixation pathways in prokaryotes - Paracoccus versutus
KEGG pathway pver00720
Class: Metabolism > Energy metabolism

## Modules complete in this genome
- Phosphate acetyltransferase-acetate kinase pathway, acetyl-CoA => acetate (M00579)
